Disease: gas gangrene
Species: Mus musculus
Database: Rat Genome Database disease ontology annotations
Description: A commensal bacterial infectious disease that results in infection, located in muscle tissue, has material basis in Clostridium perfringens, which produce gas that becomes trapped in the infected tissue. Gas gangrene usually develops after injuries or surgery. The infection has symptom large blisters, has symptom pain in the infected area, has symptom myonecrosis, has symptom gas production, and has symptom sepsis.
Identifier: DOID:9159
Synonyms: gas bacillus infection; gas gangrenes; myonecrosis
Parent terms: is a commensal bacterial infectious disease; is a muscle tissue disease; is a Clostridium Infections
Evidence codes: ISO sequence orthology

Genes annotated directly (1):
- Gsn (gelsolin): ISO PMID:9142022
